Pathway: Aminobenzoate degradation - Thermoanaerobacter sp. X514
KEGG pathway tex00627
Organism: Thermoanaerobacter sp. X514 (Prokaryotes > Bacteria > Clostridia > Thermoanaerobacter)
Genes are placed on KEGG's reference pathway by orthology. The organism may not use every step.
Class: Metabolism > Xenobiotics biodegradation and metabolism

Reactions:
- Benzoyl phosphate => Benzoate. Benzoyl phosphate + H2O <=> Benzoate + Orthophosphate (R01421, EC 3.6.1.7). Catalysed by acylphosphatase: Teth514_1303.
- Benzamide => Benzoate. Benzamide + H2O <=> Benzoate + Ammonia (R05590, EC 3.5.1.4). Catalysed by amidase: Teth514_1104.
